# Protein homeostasis > proteolysis > serine-type peptidase activities > S8-class protease (subtilisin) families > protease (SBT4)

Organism: Eucalyptus grandis
Source: MapMan bin assignment (PLAZA 5.0)

Genes assigned to this bin (3):
- LOC104438975 (subtilisin-like protease SBT4.15)
- LOC104442218 (subtilisin-like protease SBT4.14)
- LOC104455933 (subtilisin-like protease SBT4.15)

Identifier: 19.4.2.1.4
Parent bin: Protein homeostasis > proteolysis > serine-type peptidase activities > S8-class protease (subtilisin) families
